AMP biosynthesis via salvage pathway in Leptotrichia buccalis C-1013-b

Class: Purine metabolism. Proteins placed by automatic annotation (unreviewed entries).

Sub-pathway: AMP from ADP
Step 1 of 1: adenylate kinase (EC 2.7.4.3). Genes: adk (Lebu_2121, C7NDA2)
  AMP + ATP = 2 ADP [RHEA:12973]

Sub-pathway: AMP from adenine
Step 1 of 1: adenine phosphoribosyltransferase (EC 2.4.2.7). Genes: apt (Lebu_0173, C7NDD9)
  AMP + diphosphate = 5-phospho-alpha-D-ribose 1-diphosphate + adenine [RHEA:16609]
